Pathway: Porphyrin metabolism - Aeoliella fuhlenseeensis SH292
KEGG pathway aek00860
Organism: Aeoliella fuhlenseeensis SH292
Derived from the reference map by orthology, which does not show that the pathway is active here.
Only part of this genome's gene assignments is listed here.
Class: Metabolism > Metabolism of cofactors and vitamins

[Reactions]
L-Glutamyl-tRNA(Glu) => (S)-4-Amino-5-oxopentanoate. L-Glutamyl-tRNA(Glu) + NADPH + H+ <=> (S)-4-Amino-5-oxopentanoate + tRNA(Glu) + NADP+ (R04109, EC 1.2.1.70). Catalysed by glutamyl-tRNA reductase: hemA (SH292x_004733).
